# Purine metabolism - Piscibacter tructae 9N8
KEGG pathway ptra00230
Organism: Piscibacter tructae 9N8
Genes are placed on KEGG's reference pathway by orthology. The organism may not use every step.
Only part of this genome's gene assignments is listed here.
Class: Metabolism > Nucleotide metabolism

Reactions
  5'-Phosphoribosyl-N-formylglycinamide => 2-(Formamido)-N1-(5'-phosphoribosyl)acetamidine. ATP + 5'-Phosphoribosyl-N-formylglycinamide + L-Glutamine + H2O <=> ADP + Orthophosphate + 2-(Formamido)-N1-(5'-phosphoribosyl)acetamidine + L-Glutamate (R04463, EC 6.3.5.3). Catalysed by phosphoribosylformylglycinamidine synthase: F9N8_23080.
  2-(Formamido)-N1-(5'-phosphoribosyl)acetamidine => Aminoimidazole ribotide. ATP + 2-(Formamido)-N1-(5'-phosphoribosyl)acetamidine <=> ADP + Orthophosphate + Aminoimidazole ribotide (R04208, EC 6.3.3.1). Catalysed by phosphoribosylformylglycinamidine cyclo-ligase: purM (F9N8_23050).
  Xanthosine 5'-phosphate => GMP. ATP + Xanthosine 5'-phosphate + Ammonia <=> AMP + Diphosphate + GMP (R01230, EC 6.3.5.2). Catalysed by GMP synthase (glutamine-hydrolysing): guaA (F9N8_18880).
  Xanthosine 5'-phosphate => GMP. ATP + Xanthosine 5'-phosphate + L-Glutamine + H2O <=> AMP + Diphosphate + GMP + L-Glutamate (R01231, EC 6.3.5.2). Catalysed by GMP synthase (glutamine-hydrolysing): guaA.
  1-(5'-Phosphoribosyl)-5-amino-4-imidazolecarboxamide <=> 5-Amino-4-imidazolecarboxyamide. 1-(5'-Phosphoribosyl)-5-amino-4-imidazolecarboxamide + Diphosphate <=> 5-Amino-4-imidazolecarboxyamide + 5-Phospho-alpha-D-ribose 1-diphosphate (R04378, EC 2.4.2.7). Catalysed by adenine phosphoribosyltransferase: F9N8_02870.
  Hypoxanthine => IMP. IMP + Diphosphate <=> Hypoxanthine + 5-Phospho-alpha-D-ribose 1-diphosphate (R01132, EC 2.4.2.8). Catalysed by hypoxanthine phosphoribosyltransferase: hpt_1 (F9N8_03060), hpt_2 (F9N8_03070).
  AMP <=> Adenine. AMP + Diphosphate <=> Adenine + 5-Phospho-alpha-D-ribose 1-diphosphate (R00190, EC 2.4.2.7). Catalysed by adenine phosphoribosyltransferase: F9N8_02870.
  Xanthine => Xanthosine 5'-phosphate. Xanthosine 5'-phosphate + Diphosphate <=> Xanthine + 5-Phospho-alpha-D-ribose 1-diphosphate (R02142, EC 2.4.2.8). Catalysed by hypoxanthine phosphoribosyltransferase: hpt_1, hpt_2.
  Guanine => GMP. GMP + Diphosphate <=> Guanine + 5-Phospho-alpha-D-ribose 1-diphosphate (R01229, EC 2.4.2.8). Catalysed by hypoxanthine phosphoribosyltransferase: hpt_1, hpt_2.
  alpha-D-Ribose 1-phosphate <=> D-Ribose 5-phosphate (R01057, EC 5.4.2.2). Catalysed by phosphoglucomutase: F9N8_00740.
  2',3'-Cyclic AMP => 3'-AMP. 2',3'-Cyclic AMP + H2O <=> 3'-AMP (R03537, EC 3.1.4.16). Catalysed by 2',3'-cyclic-nucleotide 2'-phosphodiesterase: F9N8_02500.
  2',3'-Cyclic GMP => Guanosine 3'-phosphate. 2',3'-Cyclic GMP + H2O <=> Guanosine 3'-phosphate (R05135, EC 3.1.4.16). Catalysed by 2',3'-cyclic-nucleotide 2'-phosphodiesterase: F9N8_02500.
